Organism: Catenovulum agarivorans DS-2. Proteins placed by automatic annotation (unreviewed entries).

Sub-pathway: malonyl-CoA from acetyl-CoA
Step 1 of 1: biotin carboxylase (EC 6.3.4.14). Genes: DS2_05335 (W7QEE2)
  N(6)-biotinyl-L-lysyl-[protein] + hydrogencarbonate + ATP = N(6)-carboxybiotinyl-L-lysyl-[protein] + ADP + phosphate + H(+) [RHEA:13501]
Step 1 of 1: acetyl-CoA carboxytransferase (EC 2.1.3.15). Genes: accA (DS2_03990, W7QTY5), accD (DS2_00110, W7R380)
  N(6)-carboxybiotinyl-L-lysyl-[protein] + acetyl-CoA = N(6)-biotinyl-L-lysyl-[protein] + malonyl-CoA [RHEA:54728]

Pathway: malonyl-CoA biosynthesis (lipid metabolism) in Catenovulum agarivorans DS-2.
